One subsystem of EMBL GEMs Peptoclostridium litorale DSM 5388 W6, a genome-scale metabolic model of Peptoclostridium litorale DSM 5388 W6: 12 reactions and 12 genes.
The model file names no subsystems; reactions are grouped by the subsystem or pathway that their identifiers have in BiGG, VMH, KEGG or MetaCyc, so a group may be only a fragment of its pathway.

1. Formate-tetrahydrofolate ligase, EC 6.3.4.3
   ATP + Formate + 5,6,7,8-Tetrahydrofolate -> 10-Formyltetrahydrofolate + ADP + Phosphate  (cytosol)
   Genes: WP_038267052.1 or WP_038267055.1

2. Methenyltetrahydrofolate cyclohydrolase, EC 3.5.4.9
   H2O + 5,10-Methenyltetrahydrofolate <-> 10-Formyltetrahydrofolate + H+  (cytosol)
   Genes: WP_038267052.1

3. Glycolaldehyde dehydrogenase, EC 1.2.1.21
   Glycolaldehyde + H2O + NAD+ -> Glycolate + 2 H+ + NADH  (cytosol)

4. Glycine Cleavage System, EC 2.1.2.10
   Glycine + NAD+ + 5,6,7,8-Tetrahydrofolate -> CO2 + 5,10-Methylenetetrahydrofolate + NADH + Ammonium  (cytosol)
   Genes: WP_038267043.1 and WP_038267046.1 and WP_038267048.1 and WP_038267141.1 and WP_052635885.1

5. Methylenetetrahydrofolate dehydrogenase (NADP), EC 1.5.1.5
   5,10-Methylenetetrahydrofolate + NADP+ <-> 5,10-Methenyltetrahydrofolate + NADPH  (cytosol)
   Genes: WP_038267052.1

6. Tetrahydrofolate aminomethyltransferase, EC 2.1.2.10
   H2O + 5,10-Methenyltetrahydrofolate -> 5-Formyltetrahydrofolate + H+  (cytosol)
   Genes: WP_038263145.1

7. 5 formethyltetrahydrofolate cyclo ligase, EC 6.3.3.2
   5-Formyltetrahydrofolate + ATP -> ADP + 5,10-Methenyltetrahydrofolate + Phosphate  (cytosol)
   Genes: WP_077216593.1

8. 5,10-methylenetetrahydrofolate reductase (NADH), EC 1.5.1.20
   2 H+ + 5,10-Methylenetetrahydrofolate + NADH -> 5-Methyltetrahydrofolate + NAD+  (cytosol)
   Genes: WP_038261377.1

9. 5,10-methylenetetrahydrofolate reductase (NADH), EC 1.5.1.20
   H+ + 5,10-Methylenetetrahydrofolate + NADH -> 5-Methyltetrahydrofolate + NAD+  (cytosol)
   Genes: WP_038261377.1

10. 5 10 methylenetetrahydrofolatereductase  NADPH, EC 1.5.1.20
   2 H+ + 5,10-Methylenetetrahydrofolate + NADPH -> 5-Methyltetrahydrofolate + NADP+  (cytosol)
   Genes: WP_038261377.1

11. 2-amino-4-hydroxy-6-hydroxymethyldihydropteridine diphosphokinase
   ATP + 2 Amino 4 hydroxy 6 hydroxymethyl 7 8 dihydropteridine -> AMP + H+ + 2 Amino 4 hydroxy 6 hydroxymethyl 7 8 dihydropteridine diphosphate  (cytosol)
   Genes: WP_038267069.1

12. Dihydropteroate synthase, EC 2.5.1.15
   4-Aminobenzoate + 2 Amino 4 hydroxy 6 hydroxymethyl 7 8 dihydropteridine diphosphate -> Dihydropteroate + Diphosphate  (cytosol)
   Genes: WP_052636301.1

Subsystem: Folate Metabolism